luteolinidin 5-O-glucoside biosynthesis

Organism: Oropetium thomaeum
Source: OthomaeumCyc enzyme list, placed on PMN pathways by enzyme name (computationally predicted pathway/genome database)

Reactions in order:
1. (2S)-eriodictyol + NADPH + 2 H+ => luteoforol + NADP+ (EC 1.1.1.234; RXN-14422)
   no enzyme is linked to this step in the database
2. luteoforol + dioxygen + 2-oxoglutarate + H+ => luteolinidin + succinate + CO2 + 2 H2O (EC 1.14.20.-; RXN-14423)
   no enzyme is linked to this step in the database
3. UDP-α-D-glucose + luteolinidin => luteolinidin 5-O-glucoside + UDP + 2 H+ (EC 2.4.1.-; RXN-14424)
   enzyme: luteolinidin 5-O-glucosyltransferase, encoded by Oropetium_20150105_13416, Oropetium_20150105_13417, Oropetium_20150105_13413, Oropetium_20150105_12444, Oropetium_20150105_26962, Oropetium_20150105_12418, Oropetium_20150105_12419, Oropetium_20150105_13414, Oropetium_20150105_13418

Genes (9): Oropetium_20150105_13416, Oropetium_20150105_13417, Oropetium_20150105_13413, Oropetium_20150105_12444, Oropetium_20150105_26962, Oropetium_20150105_12418, Oropetium_20150105_12419, Oropetium_20150105_13414, Oropetium_20150105_13418

Identifier: PWY-7252
Pathway class: Anthocyanin Biosynthesis
Linked pathways: (2S)-eriodictyol -> luteolin biosynthesis
Expected taxonomic range: Viridiplantae
Expected taxonomic range: Viridiplantae
References: PMID 11402179, 15944692, 16832053, 12667486, 20458497

Summary (from the reference record of this pathway):
Anthocyanins can be divided in two groups, the common 3-hydroxyanthocyanins which bear a hydroxyl group at the 3-position of the C-ring and the rare 3-deoxyanthocyanidins which are lacking this hydroxyl group. 3-Deoxyanthocyanidins are found mostly in mosses and ferns and have been reported in higher plants especially in the New World angiosperm families Gesneriaceae and Bignoniaceae and some members of the Poaceae such as maize, sorghum and sugarcane. In the highly developed Gesneriaceae species the 3-deoxyanthocyanidins are mostly involved in providing orange-red to scarlet flower colors which have been discussed as attractants for bird pollinators. In addition, they are known to be induced as phytoalexins in response to pathogenic attacks in apple and sorghum [PMID 12667486]. The occurrence of the 3-deoxyanthocyanidins apigeninidin and luteolinidin (this pathway) has been reported from petals of Sinningia cardinalis and silk tissue of maize. Both 3-deoxyanthocyanidins are precursors to the corresponding 5-O-glucosides, i.e. apigeninidin 5-O-glucoside (see apigeninidin 5-O-glucoside biosynthesis) and luteolinidin 5-O-glucoside (this pathway) and the polymerized phlobaphenes in maize [PMID 11402179]. The first committed step of the pathway is the reduction of the respective flavanones forming flavan 4-ols. The structures of the flavan 4-ols have been questioned and a retrodihydrochalcone structure (2,4,4',6-tetrahydroxydihydrochalcone) proposed instead. However, further research is needed to address this question in more detail. Eriodictyol is the flavanone that starts the luteolinidin 5-O-glucoside biosynthesis. The flavanone 4-reductase catalyzing this reaction has been purified and characterized from Sinningia and maize. It could be demonstrated that the enzyme had a dual activity as it also accepted dihydroflavonols, hence acted as dihydroflavonol 4-reductase (DFR)/flavanone 4-reductase (FNR). The formation of 3-deoxyanthocyanins is influenced by the activity of the flavonoid 3-hydroxylase (F3H), an enzyme involved in the formation of 3-hydroxyanthocyanins, which also competes for the available flavanones. Is the F3H inhibited, e.g in prohexadione-calcium treated Malus [PMID 12667486] or naturally absent or suppressed in certain genotypes the flavanone 4-reductase directs the substrate flow towards the 3-deoxyanthocyanin biosynthesis as no flavan-3,4-diols are available for the dihydroflavonol 4-reductase to act on. The specific anthocyanidin synthase activity which converts the flavanones (here luteoforol) to the 3-deoxyanthocyanidins, i.e. luteolinidin has been shown to be expressed in petals of Sinningia but has not yet been purified and characterized. The final step in the pathway is the formation of the 5-O-glucosides which is catalyzed by the 3-deoxyanthocyanin 5-Oglucosyltransferase. This enzyme has been identified and biochemically characterized in petals of Sinningia cardinalis and shown to be very specific for the 3-deoxyanthocyanidins luteolinidin (this pathway) and apigeninidin because it did not accept any other flavonoid substrates (flavonols, flavones, flavanones, 3-hydroxyanthocyanidins) [PMID 20458497]. It has been classified as an UGT88 enzyme, a phylogenetic clade which involves anthocyanidin 5,3-O-glycosyltransferase (see rose anthocyanin biosynthesis I (via cyanidin 5-O-β-D-glucoside)) [PMID 15944692] and chalcone 4'-O-glucosyltransferase (see aurone biosynthesis) [PMID 16832053].
